EMBL GEMs Syntrophomonas wolfei subsp wolfei str Goettingen G311: Nucleotide Salvage Pathway
Organism: Syntrophomonas wolfei subsp wolfei str Goettingen G311
79 reactions and 41 genes.
The model file names no subsystems; reactions are grouped by the subsystem or pathway that their identifiers have in BiGG, VMH, KEGG or MetaCyc, so a group may be only a fragment of its pathway.

reaction | equation | compartment | EC | gene rule | PMID
ADD: Adenine deaminase | Adenine + H+ + H2O => Hypoxanthine + Ammonium | cytosol | 3.5.4.2 | - | -
HXAND: Hypoxanthine dehydrogenase | H2O + Hypoxanthine + NAD+ => H+ + NADH + Xanthine | cytosol | 1.17.1.4 | WP_011640552.1 or WP_011641210.1 or (WP_011640549.1 and WP_011640550.1 and WP_011640551.1) | -
XAND: Xanthine dehydrogenase | H2O + NAD+ + Xanthine => H+ + NADH + Urate | cytosol | 1.17.1.4 | WP_011640552.1 or WP_011641210.1 or (WP_011640549.1 and WP_011640550.1 and WP_011640551.1) | -
HXPRT: Hypoxanthine phosphoribosyltransferase (Hypoxanthine) | Hypoxanthine + 5-Phospho-alpha-D-ribose 1-diphosphate => IMP + Diphosphate | cytosol | 2.4.2.8 | WP_011641178.1 | -
NTD11: 5'-nucleotidase (IMP) | H2O + IMP => Inosine + Phosphate | cytosol | 3.1.3.5 | WP_011640564.1 or WP_011640994.1 | -
INSK: Insosine kinase | ATP + Inosine => ADP + H+ + IMP | cytosol | 2.7.1.73 | - | -
PUNP6: Purine-nucleoside phosphorylase (Deoxyinosine) | Deoxyinosine + Phosphate <=> 2-Deoxy-D-ribose 1-phosphate + Hypoxanthine | cytosol | 2.4.2.4 | - | -
DURIPP: Deoxyuridine phosphorylase | Deoxyuridine + Phosphate <=> 2-Deoxy-D-ribose 1-phosphate + Uracil | cytosol | 2.4.2.4 | WP_011640043.1 | -
PUNP4: Purine-nucleoside phosphorylase (Deoxyguanosine) | Deoxyguanosine + Phosphate <=> 2-Deoxy-D-ribose 1-phosphate + Guanine | cytosol | 2.4.2.4 | - | -
TMDPP: Thymidine phosphorylase | Phosphate + Thymidine <=> 2-Deoxy-D-ribose 1-phosphate + Thymine | cytosol | 2.4.2.4 | WP_011640043.1 | -
GUAPRT: Guanine phosphoribosyltransferase | Guanine + 5-Phospho-alpha-D-ribose 1-diphosphate => GMP + Diphosphate | cytosol | 2.4.2.8 | WP_011641178.1 | -
GK1: Guanylate kinase (GMP:ATP) | ATP + GMP <=> ADP + GDP | cytosol | 2.7.4.8 | WP_011640649.1 | -
NTD9: 5'-nucleotidase (GMP) | GMP + H2O => Guanosine + Phosphate | cytosol | 3.1.3.5 | WP_011640564.1 or WP_011640994.1 | -
GSNK: Guanosine kinase | ATP + Guanosine => ADP + GMP + H+ | cytosol | 2.7.1.73 | - | -
PYNP2r: Pyrimidine-nucleoside phosphorylase (uracil) | Phosphate + Uridine <=> Alpha-D-Ribose 1-phosphate + Uracil | cytosol | 2.4.2.3 | WP_011640043.1 | -
UPPRT: Uracil phosphoribosyltransferase | 5-Phospho-alpha-D-ribose 1-diphosphate + Uracil => Diphosphate + UMP | cytosol | 2.4.2.9 | WP_049750168.1 | -
NTD2: 5'-nucleotidase (UMP) | H2O + UMP => Phosphate + Uridine | cytosol | 3.1.3.5 | WP_011640564.1 or WP_011640994.1 | -
URIK1: Uridine kinase  ATPUridine | ATP + Uridine => ADP + H+ + UMP | cytosol | 2.7.1.48 | WP_011640515.1 | -
UMPK: UMP kinase | ATP + UMP <=> ADP + UDP | cytosol | 2.7.4.4 | WP_011640307.1 or WP_011640753.1 or WP_011641827.1 | -
URIK2: Uridine kinase (GTP:Uridine) | GTP + Uridine => GDP + H+ + UMP | cytosol | 2.7.1.48 | WP_011640515.1 | -
ADK1: Adenylate kinase | AMP + ATP <=> 2 ADP | cytosol | 2.7.4.3 | WP_011641687.1 | -
ADK3: Adentylate kinase (GTP) | AMP + GTP <=> ADP + GDP | cytosol | 2.7.4.4 | WP_011641687.1 | -
ATPHs: ATP amine hydrolysis (spontaneous) | ATP + H+ + H2O => ITP + Ammonium | cytosol | 3.5.4.18 | none (spontaneous) | -
ADK4: Adentylate kinase (ITP) | AMP + ITP <=> ADP + IDP | cytosol | - | WP_011641687.1 | -
NTP10: Nucleoside-triphosphatase (ITP) | H2O + ITP => H+ + IDP + Phosphate | cytosol | 3.6.1.5 | WP_011640636.1 | -
NTPP9: Nucleoside triphosphate pyrophosphorylase (itp) | H2O + ITP => H+ + IMP + Diphosphate | cytosol | 3.6.1.8 | WP_011639550.1 | -
CSND: Cytosine deaminase | Cytosine + H+ + H2O => Ammonium + Uracil | cytosol | 3.5.4.1 | WP_011639483.1 | -
CYTK1: Cytidylate kinase (CMP) | ATP + CMP <=> ADP + CDP | cytosol | 2.7.4.25 | WP_011640753.1 | -
RNDR3: Ribonucleoside-diphosphate reductase (CDP) | CDP + Reduced thioredoxin => DCDP + H2O + Oxidized thioredoxin | cytosol | 1.17.4.1 | WP_011639905.1 | -
CYTK2: Cytidylate kinase (dCMP) | ATP + DCMP <=> ADP + DCDP | cytosol | 2.7.4.25 | WP_011640753.1 | -
DGUNC: Diguanylate cyclase | 2 GTP => 2 Diphosphate + Cyclic diguanosine monophosphate | cytosol | - | WP_011639871.1 or WP_011640034.1 or WP_011640569.1 or WP_011640873.1 or WP_011641021.1 or WP_011641321.1 or WP_011641446.1 or WP_011641475.1 or WP_011641559.1 or WP_011641808.1 or WP_081424753.1 | -
GTPHs: GTP amine hydrolysis (spontaneous) | GTP + H+ + H2O => Ammonium + XTP | cytosol | - | none (spontaneous) | -
NTPP11: Nucleoside triphosphate pyrophosphorylase (xtp) | H2O + XTP => H+ + Diphosphate + Xanthosine 5'-phosphate | cytosol | 3.6.1.66 | WP_011639897.1 | -
NTD10: 5'-nucleotidase (XMP) | H2O + Xanthosine 5'-phosphate => Phosphate + Xanthosine | cytosol | 3.1.3.5 | WP_011640564.1 or WP_011640994.1 | -
LDGUNPD: Linear diguanylate phosphodiesterase | H2O + 5-Phosphoguanylyl(3->5)guanosine => 2 GMP + H+ | cytosol | - | - | -
NNATr: Nicotinate-nucleotide adenylyltransferase | ATP + H+ + Nicotinate D-ribonucleotide <=> Deamino-NAD+ + Diphosphate | cytosol | 2.7.7.18 | WP_011641002.1 | -
NTD4: 5'-nucleotidase (CMP) | CMP + H2O => Cytidine + Phosphate | cytosol | 3.1.3.91 | WP_011640564.1 or WP_011640994.1 | -
CYTD: Cytidine deaminase | Cytidine + H+ + H2O => Ammonium + Uridine | cytosol | 3.5.4.5 | WP_011640964.1 | -
CYTDK2: Cytidine kinase (GTP) | Cytidine + GTP => CMP + GDP + H+ | cytosol | 2.7.1.48 | WP_011640515.1 | -
NTD7: 5'-nucleotidase (AMP) | AMP + H2O => Adenosine + Phosphate | cytosol | 3.1.3.5 | WP_011640564.1 or WP_011640994.1 | -
ADNK1: Adenosine kinase | Adenosine + ATP => ADP + AMP + H+ | cytosol | 2.7.1.74 | WP_011641687.1 | -
NTP3: Nucleoside-triphosphatase (GTP) | GTP + H2O => GDP + H+ + Phosphate | cytosol | 3.6.5.6 | WP_011640636.1 | -
NTP5: Nucleoside-triphosphatase (CTP) | CTP + H2O => CDP + H+ + Phosphate | cytosol | 3.6.1.5 | WP_011640636.1 | -
NTPP2: Nucleoside triphosphate pyrophosphorylase (gtp) | GTP + H2O => GMP + H+ + Diphosphate | cytosol | 3.6.1.8 | WP_011639550.1 | -
NTPP4: Nucleoside triphosphate pyrophosphorylase (ctp) | CTP + H2O => CMP + H+ + Diphosphate | cytosol | 3.6.1.8 | WP_011639550.1 | -
NTPP6: Nucleoside triphosphate pyrophosphorylase (atp) | ATP + H2O => AMP + H+ + Diphosphate | cytosol | 3.6.1.8 | WP_011639550.1 | -
PYK2: Pyruvate kinase(2) | H+ + Phosphoenolpyruvate + UDP => Pyruvate + UTP | cytosol | 2.7.1.40 | - | -
NTPP8: Nucleoside triphosphate pyrophosphorylase (utp) | H2O + UTP => H+ + Diphosphate + UMP | cytosol | 3.6.1.8 | WP_011639550.1 | -
RNTR4: Ribonucleoside triphosphate reductase  UTP | Reduced thioredoxin + UTP => DUTP + H2O + Oxidized thioredoxin | cytosol | 1.17.4.2 | WP_011641648.1 | -
DUTPDP: DUTP diphosphatase | DUTP + H2O => DUMP + H+ + Diphosphate | cytosol | 3.6.1.23 | WP_011640332.1 | -
NTD1: 5'-nucleotidase (dUMP) | DUMP + H2O => Deoxyuridine + Phosphate | cytosol | 3.1.3.89 | WP_011640564.1 | -
DURIK1: Deoxyuridine kinase (ATP:Deoxyuridine) | ATP + Deoxyuridine => ADP + DUMP + H+ | cytosol | 2.7.1.21 | WP_011640526.1 | -
TMDS: Thymidylate synthase | DUMP + 5,10-Methylenetetrahydrofolate => 7,8-Dihydrofolate + DTMP | cytosol | 2.1.1.45 | WP_011641728.1 | -
DTMPK: DTMP kinase | ATP + DTMP <=> ADP + DTDP | cytosol | 2.7.4.9 | WP_011639510.1 | -
NDPK4: Nucleoside-diphosphate kinase (ATP:dTDP) | ATP + DTDP <=> ADP + DTTP | cytosol | 2.7.4.6 | - | -
NTPP7: Nucleoside triphosphate pyrophosphorylase (dttp) | DTTP + H2O => DTMP + H+ + Diphosphate | cytosol | 3.6.1.19 | WP_011639550.1 | -
NTD5: 5'-nucleotidase (dTMP) | DTMP + H2O => Phosphate + Thymidine | cytosol | 3.1.3.89 | WP_011640564.1 | -
TMDK1: Thymidine kinase (ATP:thymidine) | ATP + Thymidine => ADP + DTMP + H+ | cytosol | 2.7.1.21 | WP_011640526.1 | -
URIDK2r: Uridylate kinase (dUMP) | ATP + DUMP <=> ADP + DUDP | cytosol | 2.7.4.9 | WP_011639510.1 or WP_011640307.1 or WP_011640753.1 | -
RNDR1: Ribonucleoside-diphosphate reductase (ADP) | ADP + Reduced thioredoxin => DADP + H2O + Oxidized thioredoxin | cytosol | 1.17.4.1 | WP_011639905.1 | -
DADK: Deoxyadenylate kinase | ATP + DAMP <=> ADP + DADP | cytosol | 2.7.4.3 | WP_011641206.1 or WP_011641687.1 | -
RNDR2: Ribonucleoside-diphosphate reductase (GDP) | GDP + Reduced thioredoxin => DGDP + H2O + Oxidized thioredoxin | cytosol | 1.17.4.1 | WP_011639905.1 | -
DGK1: Deoxyguanylate kinase (dGMP:ATP) | ATP + DGMP <=> ADP + DGDP | cytosol | 2.7.4.8 | WP_011640649.1 | -
NDPK5: Nucleoside-diphosphate kinase (ATP:dGDP) | ATP + DGDP <=> ADP + DGTP | cytosol | 2.7.4.6 | - | -
NTPP1: Nucleoside triphosphate pyrophosphorylase (dgtp) | DGTP + H2O => DGMP + H+ + Diphosphate | cytosol | 3.6.1.19 | WP_011639550.1 | -
NTD8: 5'-nucleotidase (dGMP) | DGMP + H2O => Deoxyguanosine + Phosphate | cytosol | 3.1.3.89 | WP_011640564.1 | -
NTPTP1: Nucleoside triphosphate tripolyhydrolase | DGTP + H2O => Deoxyguanosine + Inorganic triphosphate | cytosol | 3.1.5.1 | WP_011640911.1 | -
RNDR4: Ribonucleoside-diphosphate reductase (UDP) | Reduced thioredoxin + UDP => DUDP + H2O + Oxidized thioredoxin | cytosol | 1.17.4.1 | WP_011639905.1 | -
RNTR1: Ribonucleoside triphosphate reductase  ATP | ATP + Reduced thioredoxin => DATP + H2O + Oxidized thioredoxin | cytosol | 1.17.4.2 | WP_011641648.1 | -
DATPHs: DATP amine hydrolysis (spontaneous) | DATP + H+ + H2O => DITP + Ammonium | cytosol | - | none (spontaneous) | -
NTPP10: Nucleoside triphosphate pyrophosphorylase (ditp) | DITP + H2O => DIMP + H+ + Diphosphate | cytosol | 3.6.1.66 | WP_011639550.1 or WP_011639897.1 | -
NTD12: 5'-nucleotidase (dIMP) | DIMP + H2O => Deoxyinosine + Phosphate | cytosol | - | - | -
NTPP5: Nucleoside triphosphate pyrophosphorylase (datp) | DATP + H2O => DAMP + H+ + Diphosphate | cytosol | 3.6.1.19 | WP_011639550.1 | -
NTD6: 5'-nucleotidase (dAMP) | DAMP + H2O => Deoxyadenosine + Phosphate | cytosol | 3.1.3.89 | WP_011640564.1 | -
RNTR2: Ribonucleoside triphosphate reductase  GTP | GTP + Reduced thioredoxin => DGTP + H2O + Oxidized thioredoxin | cytosol | 1.17.4.2 | WP_011641648.1 | -
RNTR3: Ribonucleoside triphosphate reductase  CTP | CTP + Reduced thioredoxin => DCTP + H2O + Oxidized thioredoxin | cytosol | 1.17.4.2 | WP_011641648.1 | -
NTPP3: Nucleoside triphosphate pyrophosphorylase (dctp) | DCTP + H2O => DCMP + H+ + Diphosphate | cytosol | 3.6.1.65 | WP_011639550.1 | -
NTD3: 5'-nucleotidase (dCMP) | DCMP + H2O => Deoxycytidine + Phosphate | cytosol | 3.1.3.89 | WP_011640564.1 | -
DCYTD: Deoxycytidine deaminase | Deoxycytidine + H+ + H2O => Deoxyuridine + Ammonium | cytosol | 3.5.4.5 | WP_011640964.1 | -